Tetrahydrofolate interconversion in Microbacterium sorbitolivorans

Class: One-carbon metabolism. Proteins placed by automatic annotation (unreviewed entries).

Member: glycine hydroxymethyltransferase (EC 2.1.2.1). Genes: glyA (DTO57_13235, A0A367XTE8)
  (6R)-5,10-methylene-5,6,7,8-tetrahydrofolate + glycine + H2O = (6S)-5,6,7,8-tetrahydrofolate + L-serine [RHEA:15481]
Member: methenyltetrahydrofolate cyclohydrolase (EC 3.5.4.9); methylenetetrahydrofolate dehydrogenase (NADP(+)) (EC 1.5.1.5). Genes: folD (DTO57_13230, A0A367XT94)
  (6R)-5,10-methenyltetrahydrofolate + H2O = (6R)-10-formyltetrahydrofolate + H(+) [RHEA:23700]
  (6R)-5,10-methylene-5,6,7,8-tetrahydrofolate + NADP(+) = (6R)-5,10-methenyltetrahydrofolate + NADPH [RHEA:22812]
